Organism: Phaeovulum veldkampii DSM 11550. Proteins placed by automatic annotation (unreviewed entries).

Sub-pathway: GDP-L-fucose from GDP-alpha-D-mannose
Step 2 of 2: GDP-L-fucose synthase (EC 1.1.1.271). Genes: fcl (C5F46_01710, A0A2T4JMB8)
  GDP-beta-L-fucose + NADP(+) = GDP-4-dehydro-alpha-D-rhamnose + NADPH + H(+) [RHEA:18885]

Pathway: GDP-L-fucose biosynthesis via de novo pathway (nucleotide-sugar biosynthesis) in Phaeovulum veldkampii DSM 11550.
